Clcn4
Organism: Rattus norvegicus (translated from human by orthology)
Evidence: text mining, prediction, high-throughput screens or automatic expansion of pathway diagrams; not curated as such by hand
Identifier: F7F9W4

Text-mined or predicted regulation:
1. Transcription factors without a cited paper, each regulates transcription of Clcn4: A0A0G2K331, Setdb1 [ReMap, DoRothEA confidence D]; A0A8I5ZMQ8, Esr1, Foxa1, Gata2, Gata3, Hnf4a, Mitf, Tfap2c [PAZAR, DoRothEA confidence D]